A KEGG organism pathway
Organism: Paraburkholderia phytofirmans PsJN (Prokaryotes > Bacteria > Betaproteobacteria > Paraburkholderia)
Projected from a reference pathway through KEGG orthologs, so not all of it need apply to this organism.

## Reactions
  O-1-Alk-1-enyl-2-acyl-sn-glycero-3-phosphoethanolamine => 1-Alkenyl-2-acylglycerol. O-1-Alk-1-enyl-2-acyl-sn-glycero-3-phosphoethanolamine + H2O <=> 1-Alkenyl-2-acylglycerol + Ethanolamine phosphate (R07381, EC 3.1.4.3). Catalysed by phospholipase C: Bphyt_2708, Bphyt_7094, Bphyt_4267, Bphyt_5185, Bphyt_5961, Bphyt_5018.
  Acylglycerone phosphate => O-Alkylglycerone phosphate. Acylglycerone phosphate + Long-chain alcohol <=> O-Alkylglycerone phosphate + Long-chain acid anion (R04311, EC 2.5.1.26). Catalysed by alkyldihydroxyacetonephosphate synthase: Bphyt_6436.

## Compounds on the reference map, across all species
sn-Glycero-3-phosphocholine; Plasmenylcholine; sn-Glycero-3-phosphoethanolamine; 2-Acetyl-1-alkyl-sn-glycero-3-phosphate; 1-Alkyl-sn-glycerol; 1-Alkyl-2-acylglycerol; Acylglycerone phosphate; 1-Alkenyl-2-acylglycerol; O-Alkylglycerone phosphate; 1-Alkyl-2-acetyl-sn-glycerol; 1-Alkyl-sn-glycero-3-phosphate; 1-Organyl-2-lyso-sn-glycero-3-phosphocholine; 1-O-Alkyl-2-acetyl-3-acyl-sn-glycerol; 1-Alkyl-2-acylglycerophosphoethanolamine; 1-(1-Alkenyl)-sn-glycero-3-phosphocholine; 2-Acetyl-1-alkyl-sn-glycero-3-phosphocholine; 1-(1-Alkenyl)-sn-glycero-3-phosphoethanolamine; O-1-Alk-1-enyl-2-acyl-sn-glycero-3-phosphoethanolamine; 1-Radyl-2-acyl-sn-glycero-3-phosphocholine; 2-Acyl-1-alkyl-sn-glycero-3-phosphate; 1-(1-Alkenyl)-sn-glycerol; 1-(1-Alkenyl)-sn-glycero-3-phosphate; 2-Acyl-1-(1-alkenyl)-sn-glycero-3-phosphate; Seminolipid; Galactosyl-1-alkyl-2-acylglycerol

This pathway is Ether lipid metabolism - Paraburkholderia phytofirmans PsJN.
KEGG pathway bpy00565
Class: Metabolism > Lipid metabolism

## Related pathways
  Glycerophospholipid metabolism
